Organism: Acetoanaerobium noterae. Proteins placed by automatic annotation (unreviewed entries).

Member: glucose-1-phosphate adenylyltransferase (EC 2.7.7.27). Genes: glgC (SAMN02745120_2129, A0A1T5CA66)
  alpha-D-glucose 1-phosphate + ATP + H(+) = ADP-alpha-D-glucose + diphosphate [RHEA:12120]
Member: starch synthase (EC 2.4.1.21). Genes: glgA (SAMN02745120_2127, A0A1T5CA19)
  [(1->4)-alpha-D-glucosyl](n) + ADP-alpha-D-glucose = [(1->4)-alpha-D-glucosyl](n+1) + ADP + H(+) [RHEA:18189]

Pathway: glycogen biosynthesis (glycan biosynthesis) in Acetoanaerobium noterae.
